Organism: Amycolatopsis tolypomycina. Proteins placed by automatic annotation (unreviewed entries).

Sub-pathway: (S)-tetrahydrodipicolinate from L-aspartate
Step 1 of 4: aspartate kinase (EC 2.7.2.4). Genes: SAMN04489727_9425 (A0A1H5DKA4)
  L-aspartate + ATP = 4-phospho-L-aspartate + ADP [RHEA:23776]
Step 2 of 4: aspartate-semialdehyde dehydrogenase (EC 1.2.1.11). Genes: asd (SAMN04489727_9424, A0A1H5DK73)
  L-aspartate 4-semialdehyde + phosphate + NADP(+) = 4-phospho-L-aspartate + NADPH + H(+) [RHEA:24284]
Step 3 of 4: 4-hydroxy-tetrahydrodipicolinate synthase (EC 4.3.3.7). Genes: dapA (SAMN04489727_7044, A0A1H4Z4D9), dapA (SAMN04489727_7861, A0A1H5AMJ8)
  L-aspartate 4-semialdehyde + pyruvate = (2S,4S)-4-hydroxy-2,3,4,5-tetrahydrodipicolinate + H2O + H(+) [RHEA:34171]
Step 4 of 4: 4-hydroxy-tetrahydrodipicolinate reductase (EC 1.17.1.8). Genes: dapB (SAMN04489727_7060, A0A1H4Z3T2)
  (S)-2,3,4,5-tetrahydrodipicolinate + NADP(+) + H2O = (2S,4S)-4-hydroxy-2,3,4,5-tetrahydrodipicolinate + NADPH + H(+) [RHEA:35331]
  (S)-2,3,4,5-tetrahydrodipicolinate + NAD(+) + H2O = (2S,4S)-4-hydroxy-2,3,4,5-tetrahydrodipicolinate + NADH + H(+) [RHEA:35323]

Sub-pathway: LL-2,6-diaminopimelate from (S)-tetrahydrodipicolinate (succinylase route)
Step 1 of 3: 2,3,4,5-tetrahydropyridine-2,6-dicarboxylate N-succinyltransferase (EC 2.3.1.117). Genes: dapD (SAMN04489727_0733, A0A1H4IJ56)
  (S)-2,3,4,5-tetrahydrodipicolinate + succinyl-CoA + H2O = (S)-2-succinylamino-6-oxoheptanedioate + CoA [RHEA:17325]

Sub-pathway: DL-2,6-diaminopimelate from LL-2,6-diaminopimelate
Step 1 of 1: diaminopimelate epimerase (EC 5.1.1.7). Genes: dapF (SAMN04489727_3117, A0A1H4R1G8)
  (2S,6S)-2,6-diaminopimelate = meso-2,6-diaminopimelate [RHEA:15393]

Sub-pathway: L-lysine from DL-2,6-diaminopimelate
Step 1 of 1: diaminopimelate decarboxylase (EC 4.1.1.20). Genes: lysA (SAMN04489727_8247, A0A1H5BFE9), lysA (SAMN04489727_9523, A0A1H5DQD5)
  meso-2,6-diaminopimelate + H(+) = L-lysine + CO2 [RHEA:15101]

Pathway: L-lysine biosynthesis via DAP pathway (amino-acid biosynthesis) in Amycolatopsis tolypomycina.
